Organism: Dyadobacter jiangsuensis. Proteins placed by automatic annotation (unreviewed entries).

Sub-pathway: pyridoxal 5'-phosphate from pyridoxine 5'-phosphate
Step 1 of 1: pyridoxal 5'-phosphate synthase (EC 1.4.3.5). Genes: pdxH (CLV60_104503, A0A2P8G9A3)
  pyridoxine 5'-phosphate + O2 = pyridoxal 5'-phosphate + H2O2 [RHEA:15149]
  pyridoxamine 5'-phosphate + O2 + H2O = pyridoxal 5'-phosphate + H2O2 + NH4(+) [RHEA:15817]

Pathway: pyridoxal 5'-phosphate salvage (cofactor metabolism) in Dyadobacter jiangsuensis.
